L-threonine degradation via oxydo-reductase pathway in Paenarthrobacter nitroguajacolicus

Class: Amino-acid degradation. Proteins placed by automatic annotation (unreviewed entries).

Sub-pathway: glycine from L-threonine
Step 1 of 2: L-threonine 3-dehydrogenase (EC 1.1.1.103). Genes: tdh (FQP90_16040, A0A558GUT5)
  L-threonine + NAD(+) = (2S)-2-amino-3-oxobutanoate + NADH + H(+) [RHEA:13161]
Step 2 of 2: glycine C-acetyltransferase (EC 2.3.1.29). Genes: kbl (FQP90_16045, A0A558GUW0)
  glycine + acetyl-CoA = (2S)-2-amino-3-oxobutanoate + CoA [RHEA:20736]
